Organism: Solanum lycopersicum
Source: MapMan bin assignment (PLAZA 5.0)

Genes assigned to this bin (1):
- LOC101263049 (photosynthetic NDH subunit of lumenal location 5, chloroplastic)

MapMan bin: Photosynthesis > photophosphorylation > chlororespiration > NADH dehydrogenase-like (NDH) complex > lumen subcomplex L > component PnsL5
Identifier: 1.1.8.1.4.5
Parent bin: Photosynthesis > photophosphorylation > chlororespiration > NADH dehydrogenase-like (NDH) complex > lumen subcomplex L
